Propanoate metabolism - Aliiphycobium algicola
KEGG pathway aalc00640
Organism: Aliiphycobium algicola (Prokaryotes > Bacteria > Alphaproteobacteria > Aliiphycobium)
The steps and any description are KEGG's general ones. This genome's genes are matched to them by orthology.
Only part of this genome's gene assignments is listed here.
Class: Metabolism > Carbohydrate metabolism

Reactions
* (R)-Methylmalonyl-CoA <=> Succinyl-CoA (R00833, EC 5.4.99.2). Catalysed by methylmalonyl-CoA mutase: scpA (U5922_005230).
* Propanoyl-CoA <=> Propionyladenylate. Propionyladenylate + CoA <=> AMP + Propanoyl-CoA (R00926, EC 6.2.1.1). Catalysed by acetyl-CoA synthetase: acs (U5922_007080).
* Propionyladenylate <=> Propanoate. ATP + Propanoate <=> Diphosphate + Propionyladenylate (R01354, EC 6.2.1.1). Catalysed by acetyl-CoA synthetase: acs.
* Enzyme N6-(dihydrolipoyl)lysine => Enzyme N6-(lipoyl)lysine. Enzyme N6-(dihydrolipoyl)lysine + NAD+ <=> Enzyme N6-(lipoyl)lysine + NADH + H+ (R07618, EC 1.8.1.4). Catalysed by dihydrolipoyl dehydrogenase: lpdA (U5922_008120).
* Acetyl-CoA => Malonyl-CoA. ATP + Acetyl-CoA + HCO3- <=> ADP + Orthophosphate + Malonyl-CoA (R00742, EC 6.4.1.2). Catalysed by acetyl-CoA carboxylase, biotin carboxylase subunit: accC (U5922_007105).
* Succinate <=> Succinyl-CoA. ATP + Succinate + CoA <=> ADP + Orthophosphate + Succinyl-CoA (R00405, EC 6.2.1.5). Catalysed by succinyl-CoA synthetase alpha subunit: sucD (U5922_002420); succinyl-CoA synthetase beta subunit: sucC (U5922_002430).
